Pathway: beta-Alanine metabolism - Thiothrix litoralis
KEGG pathway tlo00410
Organism: Thiothrix litoralis (Prokaryotes > Bacteria > other Gammaproteobacteria > Thiothrix)
The steps and any description are KEGG's general ones. This genome's genes are matched to them by orthology.
Only part of this genome's gene assignments is listed here.
Class: Metabolism > Metabolism of other amino acids

[Reactions]
* beta-Alanine => Pantothenate. ATP + (R)-Pantoate + beta-Alanine <=> AMP + Diphosphate + Pantothenate (R02473, EC 6.3.2.1). Catalysed by pantoate--beta-alanine ligase: J9253_04100.
* L-Aspartate => beta-Alanine. L-Aspartate <=> beta-Alanine + CO2 (R00489, EC 4.1.1.11). Catalysed by aspartate 1-decarboxylase: J9253_04105.
* 3-Ureidopropionate <=> beta-Alanine. 3-Ureidopropionate + H2O <=> beta-Alanine + CO2 + Ammonia (R00905, EC 3.5.1.6). Catalysed by beta-ureidopropionase / N-carbamoyl-L-amino-acid hydrolase: J9253_19035.
